Organism: Candidatus Syntropharchaeum butanivorans. Proteins placed by automatic annotation (unreviewed entries).

Sub-pathway: L-isoleucine from 2-oxobutanoate
Step 1 of 4: acetolactate synthase (EC 2.2.1.6). Genes: SBU_000240 (A0A1F2P6J4), SBU_000239 (A0A1F2P8K9)
  2 pyruvate + H(+) = (2S)-2-acetolactate + CO2 [RHEA:25249]
Step 3 of 4: dihydroxy-acid dehydratase (EC 4.2.1.9). Genes: ilvD (SBU_001126, A0A1F2P413)
  (2R,3R)-2,3-dihydroxy-3-methylpentanoate = (S)-3-methyl-2-oxopentanoate + H2O [RHEA:27694]
  (2R)-2,3-dihydroxy-3-methylbutanoate = 3-methyl-2-oxobutanoate + H2O [RHEA:24809]
Step 4 of 4: branched-chain-amino-acid transaminase (EC 2.6.1.42). Genes: ilvE (SBU_001546, A0A1F2P4A0)
  L-valine + 2-oxoglutarate = 3-methyl-2-oxobutanoate + L-glutamate [RHEA:24813]
  L-leucine + 2-oxoglutarate = 4-methyl-2-oxopentanoate + L-glutamate [RHEA:18321]
  L-isoleucine + 2-oxoglutarate = (S)-3-methyl-2-oxopentanoate + L-glutamate [RHEA:24801]

Pathway: L-isoleucine biosynthesis (amino-acid biosynthesis) in Candidatus Syntropharchaeum butanivorans.
